GDP-alpha-D-mannose biosynthesis in Solemya elarraichensis gill symbiont

Class: Nucleotide-sugar biosynthesis. Proteins placed by automatic annotation (unreviewed entries).

Sub-pathway: GDP-alpha-D-mannose from alpha-D-mannose 1-phosphate (GTP route)
Step 1 of 1: mannose-1-phosphate guanylyltransferase (EC 2.7.7.13). Genes: BOW52_03015 (A0A1T2LBK9)
  alpha-D-mannose 1-phosphate + GTP + H(+) = GDP-alpha-D-mannose + diphosphate [RHEA:15229]
